Organism: Halococcus saccharolyticus DSM 5350. Proteins placed by automatic annotation (unreviewed entries).

Sub-pathway: isopentenyl diphosphate from (R)-mevalonate
Step 1 of 3: mevalonate kinase (EC 2.7.1.36). Genes: mvk (C449_01910, M0MPQ5)
  (R)-mevalonate + ATP = (R)-5-phosphomevalonate + ADP + H(+) [RHEA:17065]

Pathway: isopentenyl diphosphate biosynthesis via mevalonate pathway (isoprenoid biosynthesis) in Halococcus saccharolyticus DSM 5350.
